MapMan bin: Protein translocation > nucleus > nucleocytoplasmic transport > nuclear pore complex (NPC) > central subcomplex > nucleoporin (NUP62)
Species: Tripterygium wilfordii
Database: MapMan bin assignment (PLAZA 5.0)
Identifier: 23.5.1.1.6.2
Parent bin: Protein translocation > nucleus > nucleocytoplasmic transport > nuclear pore complex (NPC) > central subcomplex

Genes assigned to this bin (1):
- TWI14G0811
